EMBL GEMs Thalassospira mesophila JCM 18969: Fatty Acid Degradation
Organism: Thalassospira mesophila JCM 18969
3 reactions and 3 genes.
The model file names no subsystems; reactions are grouped by the subsystem or pathway that their identifiers have in BiGG, VMH, KEGG or MetaCyc, so a group may be only a fragment of its pathway.

1. Acyl-CoA dehydrogenase (butanoyl-CoA), EC 1.3.99.2
   Crotonoyl-CoA + H+ + NADH → Butanoyl-CoA + NAD+  (cytosol)
   Genes: WP_085583156.1

2. Acyl-CoA dehydrogenase (hexanoyl-CoA), EC 1.3.1.44
   H+ + Trans-Hex-2-enoyl-CoA + NADH → Hexanoyl-CoA (n-C6:0CoA) + NAD+  (cytosol)
   Genes: WP_085583156.1

3. Fatty acid  CoA ligase  tetradecanoate
   ATP + CoA + Tetradecanoate (n-C14:0) → AMP + Diphosphate + Tetradecanoyl-CoA (n-C14:0CoA)  (cytosol)
   Genes: WP_085579784.1 or WP_085583581.1

Genes: WP_085583156.1, WP_085579784.1, WP_085583581.1